Organism: Streptomyces tateyamensis. Proteins placed by automatic annotation (unreviewed entries).

Sub-pathway: (S)-ureidoglycolate from allantoate (aminidohydrolase route)
Step 1 of 1: allantoicase (EC 3.5.3.4). Genes: alc (C7C46_21665, A0A2V4N9X4)
  allantoate + H2O = (S)-ureidoglycolate + urea [RHEA:11016]

Pathway: (S)-allantoin degradation (nitrogen metabolism) in Streptomyces tateyamensis.
